Protein homeostasis > proteolysis > serine-type peptidase activities > mitochondrion Clp-type protease complex
Glycine max, MapMan bin assignment (PLAZA 5.0)

Identifier: 19.4.2.8
Parent bin: Protein homeostasis > proteolysis > serine-type peptidase activities
Child terms with annotated genes: Protein homeostasis > proteolysis > serine-type peptidase activities > mitochondrion Clp-type protease complex > proteolytic component ClpP2 (2); Protein homeostasis > proteolysis > serine-type peptidase activities > mitochondrion Clp-type protease complex > chaperone component ClpX (7)

Protein homeostasis > proteolysis > serine-type peptidase activities > mitochondrion Clp-type protease complex > proteolytic component ClpP2 (2):
LOC100793679, LOC100800113

Protein homeostasis > proteolysis > serine-type peptidase activities > mitochondrion Clp-type protease complex > chaperone component ClpX (7):
LOC100810042, LOC100818418, LOC100816191, Glyma.10G176832, LOC100805340, Glyma.10G176766, LOC100779768
